Lipopolysaccharide biosynthesis in Tenacibaculum adriaticum

Class: Bacterial outer membrane biogenesis. Proteins placed by automatic annotation (unreviewed entries).

Member: 3-deoxy-8-phosphooctulonate synthase (EC 2.5.1.55). Genes: C7447_103157 (A0A5S5DTK7)
  D-arabinose 5-phosphate + phosphoenolpyruvate + H2O = 3-deoxy-alpha-D-manno-2-octulosonate-8-phosphate + phosphate [RHEA:14053]
